acyl carrier protein metabolism

Organism: Cucumis sativus
Source: CucumberCyc enzyme list, placed on PMN pathways by enzyme name (computationally predicted pathway/genome database)

Reaction steps:
1. all holo-acyl carrier proteins + H2O => 4'-phosphopantetheine + all apo-acyl carrier proteins + H+ (EC 3.1.4.14; 3.1.4.14-RXN)
   no enzyme is linked to this step in the database
   follows step 2
2. all apo-acyl carrier proteins + coenzyme A => adenosine 3',5'-bisphosphate + all holo-acyl carrier proteins + H+ (EC 2.7.8.7; HOLO-ACP-SYNTH-RXN)
   enzyme: holo-[acyl-carrier-protein] synthase, encoded by Cucsa.247840, Cucsa.365030, Cucsa.394670, Cucsa.282580

Genes (4): Cucsa.247840, Cucsa.365030, Cucsa.394670, Cucsa.282580

Identifier: PWY-6012
Synonyms: [acp] metabolism; ACP metabolism
Pathway class: Protein Modification
Evidence in the reference record: experimental

Summary (from the reference record of this pathway):
All polyketide synthases, fatty-acid synthases and non-ribosomal peptide synthases require post-translational modification of their constituent acyl-carrier-protein (ACP) domains to become catalytically active. The inactive apo-proteins are converted into their active holo-forms by transfer of the 4'-phosphopantetheine moiety of coenzyme A to the side chain hydroxy group of a conserved serine residue in each ACP domain. The human 4'-phosphopantetheinyl transferase enzyme can activate both the ACP domain of the human cytosolic multifunctional fatty acid synthase and that associated with human mitochondria as well as peptidyl-carrier and acyl-carrier proteins from prokaryotes [PMID 12815048]. In yeast, on the other hand, three different enzymes catalyze the activation of different ACP proteins. Removal of the 4-phosphopantetheinyl moiety from holo-ACP is carried out by EC 3.1.4.14, acyl carrier protein phosphodiesterase. The enzyme from E. coli has been characterized, and found not to be essential for growth. Its physiological role of is unknown [PMID 16107329].
